Heme O biosynthesis in Streptomyces lasalocidi

Class: Porphyrin-containing compound metabolism. Proteins placed by automatic annotation (unreviewed entries).

Sub-pathway: heme O from protoheme
Step 1 of 1: heme o synthase (EC 2.5.1.141). Genes: ctaB (E4U91_08680, A0A4U5WFV1)
  heme b + (2E,6E)-farnesyl diphosphate + H2O = Fe(II)-heme o + diphosphate [RHEA:28070]
